Organism: Acetomicrobium hydrogeniformans
Category: Metabolic
Propagated by homology from PW002026

Summary:
Uracil is a pyrimidine nucleobase found in RNA, and can be used as a source of nitrogen for E. coli. There are at least three pathways through which uracil is degraded. This one begins with uracil, which originates from purine degradation. The putative monooxygenase enzyme rutA catalyzes the breakdown of uracil into peroxyaminoacrylate, using FMNH2 as a cofactor. Peroxyaminoacrylate is then broken down into both carbamic acid and 3-aminoacrylate following the addition of a water molecule by the putative isochorismatase family protein rutB. Carbamic acid can then spontaneously, with the addition of a hydrogen ion, split into an ammonium ion and a molecule of carbon dioxide. 3-aminoacrylate, on the other hand, is catalyzed by the UPF0076 protein rutC to form 2-aminoacrylic acid. This compound enters into a reaction catalyzed by protein rutD, which adds a water molecule and hydrogen ion and forms malonic semialdehyde with ammonium being a byproduct. Finally, the putative NADH dehydrogenase/NAD(P)H nitroreductase rutE complex converts malonic semialdehyde into hydroxypropionic acid, which is then used to form other necessary chemicals. The ammonium ions produced will be the important source of nitrogen for the bacteria.

Genes in the diagram:
HMPREF1705_04206, HMPREF1705_02778, GX397_01335, GX397_02105, HMPREF1705_03625, GX397_00575

Compounds and other labels in the diagram:
2-Aminoacrylic acid; 3-Aminoacrylate; Ammonium; an unknown oxidized electron acceptor; an unknown reduced electron acceptor; Carbamic acid; Carbon dioxide; Flavin Mononucleotide; FMNH2; Hydrogen Ion; Hydroxypropionic acid; Malonic semialdehyde; NADP; NADPH; Oxygen; Peroxyaminoacrylate; Uracil; Water

Pathway: Uracil Degradation III (PW686022)